MapMan bin: Multi-process regulation > phosphatidylinositol and inositol phosphate system > biosynthesis > phosphatidylinositol kinase activities > phosphatidylinositol 4-kinase complex > catalytic component PI4K-alpha
Species: Manihot esculenta
Database: MapMan bin assignment (MapMan store resource 540)
Identifier: 27.6.1.4.3.1
Parent bin: Multi-process regulation > phosphatidylinositol and inositol phosphate system > biosynthesis > phosphatidylinositol kinase activities > phosphatidylinositol 4-kinase complex

Genes assigned to this bin (1):
- LOC110601858 (phosphatidylinositol 4-kinase alpha 1)
